Photosynthesis > photophosphorylation > chlororespiration > NADH dehydrogenase-like (NDH) complex > assembly and maintenance > Cpn60 chaperonin heterodimer > subunit beta
Aquilegia oxysepala, MapMan bin assignment (PLAZA 5.0)

Identifier: 1.1.8.1.6.2.2
Parent bin: Photosynthesis > photophosphorylation > chlororespiration > NADH dehydrogenase-like (NDH) complex > assembly and maintenance > Cpn60 chaperonin heterodimer

Genes assigned to this bin (2):
- Aqoxy3G00586_Aqoxy3G00587
- Aqoxy7G03904
